One subsystem of EMBL GEMs Roseivivax lentus DSM 29430, a genome-scale metabolic model of Roseivivax lentus DSM 29430: 4 reactions and 2 genes.
The model file names no subsystems; reactions are grouped by the subsystem or pathway that their identifiers have in BiGG, VMH, KEGG or MetaCyc, so a group may be only a fragment of its pathway.

1. Fatty acid biosynthesis (n-C20:0)
   3 H+ + Malonyl-[acyl-carrier protein] + 2 NADPH + Octadecanoyl-ACP (n-C18:0ACP) -> Acyl carrier protein + CO2 + H2O + 2 NADP+ + Eicosanoyl-ACP (n-C20:0)  (cytosol)

2. B-ketoacyl synthetase (octadecanoate), EC 2.3.1.41
   Acetyl-CoA + 23 H+ + 8 Malonyl-CoA + 16 NADPH -> 8 CO2 + 9 CoA + 7 H2O + 16 NADP+ + Octadecanoate (n-C18:0)  (cytosol)
   Genes: WP_076446134.1 and WP_076448022.1

3. B-ketoacyl synthetase (n-C18:1)
   Acetyl-CoA + 22 H+ + 8 Malonyl-CoA + 15 NADPH -> 8 CO2 + 9 CoA + 7 H2O + 15 NADP+ + Octadecenoate (n-C18:1)  (cytosol)
   Genes: WP_076446134.1 and WP_076448022.1

4. B-ketoacyl synthetase (n-C16:1)
   Acetyl-CoA + 19 H+ + 7 Malonyl-CoA + 13 NADPH -> 7 CO2 + 8 CoA + 6 H2O + Hexadecenoate (n-C16:1) + 13 NADP+  (cytosol)
   Genes: WP_076446134.1 and WP_076448022.1

Subsystem: Fatty acid synthesis